# TNF signaling pathway - Bison bison bison (American bison)
KEGG pathway bbis04668
Organism: Bison bison bison (American bison) (Eukaryotes > Animals > Mammals > Artiodactyla)
Derived from the reference map by orthology, which does not show that the pathway is active here.
Class: Environmental Information Processing > Signal transduction

## Interactions and regulation (reference wiring, genes placed by orthology)
Key: -> activation, -| inhibition, => induced expression, =| repressed expression, --- binding, -+- dissociation, ..> indirect effect, -/- lost interaction, ... state change.
TNF -> TNFRSF1A
TNFRSF1A -> TRADD
TNFRSF1A -+- BAG4
TRAF2/TRAF5 -> MAP3K7; MAP3K14; BIRC3/104984863 [BIRC2_3]
BIRC3/104984863 [BIRC2_3] ubiquitinates 105001321 [RIPK1]
MAP3K7 phosphorylates MAP2K4/MAP2K7, MAP2K3/MAP2K6 and IKBKB
MAP2K3/MAP2K6 phosphorylates MAPK12 group (MAPK12, MAPK11, MAPK14, MAPK13)
MAPK12 group ..> RPS6KA5/RPS6KA4
RPS6KA5/RPS6KA4 -> CREB1 group (CREB1, CREB3L3, CREB3L4, CREB3L1, CREB3, CREB3L2, ATF2, ATF4, CREB5, ATF6B)
MAP2K4/MAP2K7 phosphorylates MAPK9/MAPK10/MAPK8
MAPK9/MAPK10/MAPK8 ..> JUN/FOS
MAPK9/MAPK10/MAPK8 -> ITCH (phosphorylation)
ITCH -| CFLAR
CFLAR -| CASP8
CASP8 -> CASP7; CASP3
IKBKB phosphorylates NFKBIA
NFKBIA -+- RELA/NFKB1
RELA/NFKB1 => CFLAR
MAP3K14 phosphorylates CHUK
MAP3K5 -> MAP2K4/MAP2K7
MAP3K8 -> MAP2K4/MAP2K7
MAP3K8 phosphorylates MAP2K1
MAP2K1 phosphorylates MAPK3/104995620 [ERK]
MAPK3/104995620 [ERK] ..> RPS6KA5/RPS6KA4
105001321 [RIPK1] --- RIPK3
RIPK3 phosphorylates MLKL
MLKL -> PGAM5
105001321 [RIPK1] -> FADD (phosphorylation)
FADD -> CASP8
PGAM5 -> DNM1L (dephosphorylation)
TNF/LTA -> TNFRSF1B
TNFRSF1B -> TRAF2; DAB2IP
TNFRSF1B -> IRF1 (indirect effect)
TRAF2 -> PIK3CD group (PIK3CD, PIK3CA, PIK3CB, PIK3R3, PIK3R1, 104992716 [PIK3R1_2_3]); MAP3K14; BIRC3/104984863 [BIRC2_3]
MAP3K14 phosphorylates IKBKB/CHUK
IKBKB/CHUK phosphorylates NFKBIA
PIK3CD group ..> AKT2 group (AKT2, 104986245 [AKT], 104989637 [AKT], 105003597 [AKT]) (phosphorylation)
BIRC3/104984863 [BIRC2_3] -> 105001321 [RIPK1]
105001321 [RIPK1] -> MAP2K3
MAP2K3 phosphorylates MAPK12 group
DAB2IP ..> MAPK9/MAPK10/MAPK8
MAPK9/MAPK10/MAPK8 phosphorylates JUN
IRF1 => IFNB1 group (IFNB1, 104983695 [IFNB], 104996149 [IFNB], 105000962 [IFNB], 105000963 [IFNB])

## Genes
PIK3CD (104996058): phosphatidylinositol 4,5-bisphosphate 3-kinase catalytic subunit delta isoform [K00922; EC 2.7.1.153]
PIK3CA (104999978): phosphatidylinositol 4,5-bisphosphate 3-kinase catalytic subunit alpha isoform [K00922; EC 2.7.1.153]
PIK3CB (105001799): phosphatidylinositol 4,5-bisphosphate 3-kinase catalytic subunit beta isoform [K00922; EC 2.7.1.153]
MMP3 (104987808): stromelysin-1 [K01394; EC 3.4.24.17]
MMP9 (104985049): matrix metalloproteinase-9 [K01403; EC 3.4.24.35]
CASP3 (104985538): caspase-3 [K02187; EC 3.4.22.56]
FADD (104986928): LOW QUALITY PROTEIN: FAS-associated death domain protein [K02373]
NFKB1 (104994637): nuclear factor NF-kappa-B p105 subunit isoform X1 [K02580]
104992716: phosphoinositide-3-kinase regulatory subunit alpha/beta/delta [K02649]
PIK3R3 (104994333): phosphatidylinositol 3-kinase regulatory subunit gamma isoform X1 [K02649]
PIK3R1 (104998445): phosphatidylinositol 3-kinase regulatory subunit alpha isoform X1 [K02649]
105001321: LOW QUALITY PROTEIN: receptor-interacting serine/threonine-protein kinase 1-like [K02861; EC 2.7.11.1]
TNF (104983770): tumor necrosis factor isoform X1 [K03156]
TNFRSF1A (104992338): tumor necrosis factor receptor superfamily member 1A [K03158]
TRADD (104996716): tumor necrosis factor receptor type 1-associated DEATH domain protein [K03171]
TRAF1 (104994766): TNF receptor-associated factor 1 isoform X1 [K03172]
TRAF2 (104982944): TNF receptor-associated factor 2 [K03173; EC 2.3.2.27]
TRAF3 (104996935): TNF receptor-associated factor 3 [K03174]
MAP2K1 (104984678): dual specificity mitogen-activated protein kinase kinase 1 isoform X1 [K04368; EC 2.7.12.2]
MAPK3 (104986748): mitogen-activated protein kinase 3 [K04371; EC 2.7.11.24]
104995620: mitogen-activated protein kinase 1 [K04371; EC 2.7.11.24]
ATF4 (104984118): cyclic AMP-dependent transcription factor ATF-4 [K04374]
FOS (105000057): proto-oncogene c-Fos [K04379]
FAS (104987521): tumor necrosis factor receptor superfamily member 6 [K04390]
CASP7 (105002606): caspase-7 [K04397; EC 3.4.22.60]
CASP8 (105003655): caspase-8 [K04398; EC 3.4.22.61]
TAB1 (104992373): TGF-beta-activated kinase 1 and MAP3K7-binding protein 1 [K04403]
TAB2 (105004816): TGF-beta-activated kinase 1 and MAP3K7-binding protein 2 [K04404]
MAP3K8 (105003067): mitogen-activated protein kinase kinase kinase 8 isoform X1 [K04415; EC 2.7.11.25]
MAP3K5 (104991715): mitogen-activated protein kinase kinase kinase 5 [K04426; EC 2.7.11.25]
MAP3K7 (104984790): mitogen-activated protein kinase kinase kinase 7 isoform X1 [K04427; EC 2.7.11.25]
MAP2K4 (104990873): dual specificity mitogen-activated protein kinase kinase 4 [K04430; EC 2.7.12.2]
MAP2K7 (104979935): dual specificity mitogen-activated protein kinase kinase 7 [K04431; EC 2.7.12.2]
MAP2K3 (104990647): dual specificity mitogen-activated protein kinase kinase 3 [K04432; EC 2.7.12.2]
MAP2K6 (105000295): dual specificity mitogen-activated protein kinase kinase 6 isoform X1 [K04433; EC 2.7.12.2]
MAPK9 (104981526): mitogen-activated protein kinase 9 isoform X1 [K04440; EC 2.7.11.24]
MAPK10 (104992939): mitogen-activated protein kinase 10 isoform X1 [K04440; EC 2.7.11.24]
MAPK8 (104998999): mitogen-activated protein kinase 8 isoform X1 [K04440; EC 2.7.11.24]
MAPK12 (104981967): mitogen-activated protein kinase 12 [K04441; EC 2.7.11.24]
MAPK11 (104981977): mitogen-activated protein kinase 11 [K04441; EC 2.7.11.24]
MAPK14 (104994938): mitogen-activated protein kinase 14 isoform X1 [K04441; EC 2.7.11.24]
MAPK13 (104994939): mitogen-activated protein kinase 13 [K04441; EC 2.7.11.24]
RPS6KA5 (104992322): ribosomal protein S6 kinase alpha-5 isoform X1 [K04445; EC 2.7.11.1]
JUN (105000175): transcription factor AP-1 [K04448]
ATF2 (105002941): cyclic AMP-dependent transcription factor ATF-2 isoform X1 [K04450]
104986245: RAC-gamma serine/threonine-protein kinase-like [K04456; EC 2.7.11.1]
104989637: RAC-alpha serine/threonine-protein kinase-like [K04456; EC 2.7.11.1]
AKT2 (104995356): RAC-beta serine/threonine-protein kinase [K04456; EC 2.7.11.1]
105003597: RAC-gamma serine/threonine-protein kinase [K04456; EC 2.7.11.1]
MAP3K14 (104982962): mitogen-activated protein kinase kinase kinase 14 [K04466; EC 2.7.11.25]
CHUK (105002719): inhibitor of nuclear factor kappa-B kinase subunit alpha isoform X1 [K04467; EC 2.7.11.10]
IL1B (104984411): interleukin-1 beta [K04519]
SOCS3 (105000566): suppressor of cytokine signaling 3 [K04696]
CFLAR (105003652): CASP8 and FADD-like apoptosis regulator isoform X1 [K04724]
104984445: E3 ubiquitin-protein ligase XIAP [K04725; EC 2.3.2.27]
NFKBIA (104985237): NF-kappa-B inhibitor alpha [K04734]
RELA (104987029): transcription factor p65 [K04735]
TNFRSF1B (104995825): tumor necrosis factor receptor superfamily member 1B [K05141]
IL18R1 (104980857): interleukin-18 receptor 1 [K05173]
IL6 (104987936): interleukin-6 [K05405]
104983695: interferon beta [K05415]
104996149: interferon beta [K05415]
IFNB1 (105000961): interferon beta [K05415]
105000962: interferon beta [K05415]
105000963: interferon beta [K05415]
LIF (104980227): leukemia inhibitory factor [K05419]
CSF2 (105005554): granulocyte-macrophage colony-stimulating factor [K05427]
VEGFC (104981040): vascular endothelial growth factor C [K05449]
VEGFD (104994019): vascular endothelial growth factor D [K05449]
CSF1 (104981661): macrophage colony-stimulating factor 1 isoform X1 [K05453]
LTA (104983773): lymphotoxin-alpha [K05468]
104987311: C-X-C motif chemokine 1/2/3 [K05505]
104987339: C-X-C motif chemokine 1/2/3 [K05505]
CXCL5 (104987318): C-X-C motif chemokine 5 [K05506]
CX3CL1 (105004306): fractalkine isoform X1 [K05508]
ITCH (104999328): E3 ubiquitin-protein ligase Itchy homolog [K05632; EC 2.3.2.26]
CREB1 (105003702): cyclic AMP-responsive element-binding protein 1 isoform X1 [K05870]
JAG1 (104984488): protein jagged-1 [K06052]
ADAM17 (104997349): disintegrin and metalloproteinase domain-containing protein 17 [K06059; EC 3.4.24.86]
ICAM1 (104979830): intercellular adhesion molecule 1 [K06490]
SELE (104986233): E-selectin [K06494]
104981725: vascular cell adhesion protein 1-like [K06527]
104981726: vascular cell adhesion protein 1-like isoform X1 [K06527]
IKBKB (104993223): inhibitor of nuclear factor kappa-B kinase subunit beta isoform X1 [K07209; EC 2.7.11.10]
MMP14 (104981988): matrix metalloproteinase-14 [K07763; EC 3.4.24.80]
CYLD (104999603): ubiquitin carboxyl-terminal hydrolase CYLD isoform X1 [K08601; EC 3.4.19.12]
RIPK3 (104982049): receptor-interacting serine/threonine-protein kinase 3 isoform X1 [K08847; EC 2.7.11.1]
MLKL (104996472): mixed lineage kinase domain-like protein isoform X1 [K08849; EC 2.7.11.1]
JUNB (104999904): LOW QUALITY PROTEIN: transcription factor jun-B [K09028]
CREB5 (104999800): cyclic AMP-responsive element-binding protein 5 isoform X1 [K09047]
CREB3L3 (104979678): cyclic AMP-responsive element-binding protein 3-like protein 3 isoform X1 [K09048]
CREB3L4 (104987449): cyclic AMP-responsive element-binding protein 3-like protein 4 isoform X1 [K09048]
CREB3L1 (104990331): cyclic AMP-responsive element-binding protein 3-like protein 1 [K09048]
CREB3 (104993012): cyclic AMP-responsive element-binding protein 3 isoform X1 [K09048]
CREB3L2 (104997842): cyclic AMP-responsive element-binding protein 3-like protein 2 [K09048]
ATF6B (104983973): cyclic AMP-dependent transcription factor ATF-6 beta isoform X1 [K09049]
BCL3 (104997677): B-cell CLL/lymphoma 3 protein [K09258]
IRF1 (105005562): interferon regulatory factor 1 [K09444]
BAG4 (104987726): BCL2-associated athanogene 4 [K09558]
TRAF5 (104984231): TNF receptor-associated factor 5 [K09849]
NOD2 (104999593): LOW QUALITY PROTEIN: nucleotide-binding oligomerization domain-containing protein 2 [K10165]
TNFAIP3 (104991664): tumor necrosis factor alpha-induced protein 3 [K11859; EC 3.4.19.12]
PTGS2 (104998056): prostaglandin G/H synthase 2 [K11987; EC 1.14.99.1]
CCL5 (105004018): C-C motif chemokine 5 [K12499]
CXCL10 (104987293): C-X-C motif chemokine 10 [K12671]
TAB3 (104987008): TGF-beta-activated kinase 1 and MAP3K7-binding protein 3 [K12793]
105003994: C-C motif chemokine 2 [K14624]
CCL20 (104986444): C-C motif chemokine 20 isoform X1 [K14625]
PGAM5 (104997634): serine/threonine-protein phosphatase PGAM5, mitochondrial [K15637; EC 3.1.3.16]
104984863: baculoviral IAP repeat-containing protein 2-like [K16060]
BIRC3 (104991056): baculoviral IAP repeat-containing protein 3 [K16060]
EDN1 (104985632): endothelin-1 [K16366]
RPS6KA4 (104987254): ribosomal protein S6 kinase alpha-4 [K16510; EC 2.7.11.1]
DNM1L (105003424): dynamin-1-like protein isoform X1 [K17065; EC 3.6.5.5]
DAB2IP (104997388): disabled homolog 2-interacting protein [K19901]
FRMD8 (104987229): FERM domain-containing protein 8 [K23972]
